# Photosynthesis > photophosphorylation > photosystem II > LHC-II complex > component LHCb5

Organism: Marchantia polymorpha
Source: MapMan bin assignment (MapMan store resource 538)

Genes assigned to this bin (1):
- mapoly0011s0076

Identifier: 1.1.1.1.3
Parent bin: Photosynthesis > photophosphorylation > photosystem II > LHC-II complex
